Tetrahydrobiopterin biosynthesis in Odocoileus virginianus

Class: Cofactor biosynthesis. Proteins placed by automatic annotation (unreviewed entries).

Sub-pathway: tetrahydrobiopterin from 7,8-dihydroneopterin triphosphate
Step 1 of 3: 6-pyruvoyltetrahydropterin synthase (EC 4.2.3.12). Genes: PTS (A0A6J0WM84)
  7,8-dihydroneopterin 3'-triphosphate = 6-pyruvoyl-5,6,7,8-tetrahydropterin + triphosphate + H(+) [RHEA:22048]
